A KEGG organism pathway
Organism: Acinetobacter wuhouensis (Prokaryotes > Bacteria > other Gammaproteobacteria > Acinetobacter)
Projected from a reference pathway through KEGG orthologs, so not all of it need apply to this organism.

Reaction sequence 1
(1) Phosphatidate => CDP-diacylglycerol. CTP + Phosphatidate <=> Diphosphate + CDP-diacylglycerol (R01799, EC 2.7.7.41). Catalysed by phosphatidate cytidylyltransferase: BEN71_09180, BEN71_10490.
(2) CDP-diacylglycerol => Phosphatidylserine. CDP-diacylglycerol + L-Serine <=> CMP + Phosphatidylserine (R01800, EC 2.7.8.8). Catalysed by CDP-diacylglycerol---serine O-phosphatidyltransferase: pssA (BEN71_03260).
(3) Phosphatidylserine => Phosphatidylethanolamine. Phosphatidylserine <=> Phosphatidylethanolamine + CO2 (R02055, EC 4.1.1.65). Catalysed by phosphatidylserine decarboxylase: psd (BEN71_01140).

Further reactions
  1,2-Diacyl-sn-glycerol => Phosphatidate. ATP + 1,2-Diacyl-sn-glycerol <=> ADP + Phosphatidate (R02240, EC 2.7.1.107). Catalysed by diacylglycerol kinase (ATP): BEN71_05535.
  Phosphatidylcholine => Choline phosphate + 1,2-Diacyl-sn-glycerol. Phosphatidylcholine + H2O <=> 1,2-Diacyl-sn-glycerol + Choline phosphate (R01312, EC 3.1.4.3). Catalysed by phospholipase C: BEN71_01855, BEN71_18540.
  Phosphatidylcholine => 1-Acyl-sn-glycero-3-phosphocholine. Phosphatidylcholine + H2O <=> 1-Acyl-sn-glycero-3-phosphocholine + Fatty acid (R01315, EC 3.1.1.4). Catalysed by phospholipase A1/A2: BEN71_09090.
  Phosphatidylcholine => 2-Acyl-sn-glycero-3-phosphocholine. Phosphatidylcholine + H2O <=> 2-Acyl-sn-glycero-3-phosphocholine + Fatty acid (R01316, EC 3.1.1.32). Catalysed by phospholipase A1/A2: BEN71_09090.
  sn-Glycero-3-phosphocholine => sn-Glycerol 3-phosphate + Choline. sn-Glycero-3-phosphocholine + H2O <=> Choline + sn-Glycerol 3-phosphate (R01030, EC 3.1.4.46). Catalysed by glycerophosphoryl diester phosphodiesterase: BEN71_05540, BEN71_15895.
  sn-Glycerol 3-phosphate <=> Glycerone phosphate. sn-Glycerol 3-phosphate + NAD+ <=> Glycerone phosphate + NADH + H+ (R00842, EC 1.1.1.94). Catalysed by glycerol-3-phosphate dehydrogenase (NAD(P)+): BEN71_08570.
  sn-Glycerol 3-phosphate <=> Glycerone phosphate. sn-Glycerol 3-phosphate + NADP+ <=> Glycerone phosphate + NADPH + H+ (R00844, EC 1.1.1.94). Catalysed by glycerol-3-phosphate dehydrogenase (NAD(P)+): BEN71_08570.
  sn-Glycerol 3-phosphate <=> Glycerone phosphate. sn-Glycerol 3-phosphate + FAD <=> Glycerone phosphate + FADH2 (R00848, EC 1.1.5.3). Catalysed by glycerol-3-phosphate dehydrogenase: BEN71_05445.
  sn-Glycerol 3-phosphate => 1-Acyl-sn-glycerol 3-phosphate. sn-Glycerol 3-phosphate + Acyl-CoA <=> 1-Acyl-sn-glycerol 3-phosphate + CoA (R00851, EC 2.3.1.15). Catalysed by glycerol-3-phosphate O-acyltransferase: plsB (BEN71_10675), plsB (BEN71_16705).
  Phosphatidylserine => 2-Acyl-sn-glycero-3-phosphoserine. Phosphatidylserine + H2O <=> 2-Acyl-sn-glycero-3-phosphoserine + Fatty acid (R04034, EC 3.1.1.32). Catalysed by phospholipase A1/A2: BEN71_09090.
  Phosphatidylethanolamine => Ethanolamine phosphate + 1,2-Diacyl-sn-glycerol. Phosphatidylethanolamine + H2O <=> 1,2-Diacyl-sn-glycerol + Ethanolamine phosphate (R02052, EC 3.1.4.3). Catalysed by phospholipase C: BEN71_01855, BEN71_18540.
  Phosphatidylethanolamine => 1-Acyl-sn-glycero-3-phosphoethanolamine. Phosphatidylethanolamine + H2O <=> 1-Acyl-sn-glycero-3-phosphoethanolamine + Fatty acid (R02053, EC 3.1.1.4). Catalysed by phospholipase A1/A2: BEN71_09090.
  sn-Glycero-3-phosphoethanolamine => Ethanolamine + sn-Glycerol 3-phosphate. sn-Glycero-3-phosphoethanolamine + H2O <=> Ethanolamine + sn-Glycerol 3-phosphate (R01470, EC 3.1.4.46). Catalysed by glycerophosphoryl diester phosphodiesterase: BEN71_05540, BEN71_15895.
  Phosphatidylethanolamine => 2-Acyl-sn-glycero-3-phosphoethanolamine. Phosphatidylethanolamine + H2O <=> 2-Acyl-sn-glycero-3-phosphoethanolamine + Fatty acid (R02054, EC 3.1.1.32). Catalysed by phospholipase A1/A2: BEN71_09090.
  CDP-diacylglycerol => Phosphatidylglycerophosphate. CDP-diacylglycerol + sn-Glycerol 3-phosphate <=> CMP + Phosphatidylglycerophosphate (R01801, EC 2.7.8.5). Catalysed by CDP-diacylglycerol---glycerol-3-phosphate 3-phosphatidyltransferase: pgsA (BEN71_01920).
  Phosphatidylglycerophosphate => Phosphatidylglycerol. Phosphatidylglycerophosphate + H2O <=> Phosphatidylglycerol + Orthophosphate (R02029, EC 3.1.3.27). Catalysed by phosphatidylglycerophosphatase A: BEN71_01070.
  Phosphatidylglycerol => 1,2-Diacyl-sn-glycerol + 1,2-Diacyl-sn-glycerol. Phosphatidylglycerol + H2O <=> 1,2-Diacyl-sn-glycerol + sn-Glycerol 3-phosphate (R02027, EC 3.1.4.3). Catalysed by phospholipase C: BEN71_01855, BEN71_18540.
  Phosphatidylglycerol => Cardiolipin. Phosphatidylglycerol + Phosphatidylethanolamine <=> Cardiolipin + Ethanolamine (R11062, EC 2.7.8.-). Catalysed by cardiolipin synthase C: BEN71_09745, BEN71_15145.

The pathway described above: Glycerophospholipid metabolism - Acinetobacter wuhouensis
KEGG pathway awu00564
Class: Metabolism > Lipid metabolism

Modules complete in this genome
  Phosphatidylethanolamine (PE) biosynthesis, PA => PS => PE (M00093)
